# Chromatin organisation > post-translational histone modification > histone acetylation > NuA4 histone acetyltransferase complex > assembly platform

Organism: Lotus japonicus
Source: MapMan bin assignment (MapMan store resource 543)

Chromatin organisation > post-translational histone modification > histone acetylation > NuA4 histone acetyltransferase complex > assembly platform > platform component EAF1 (2):
- lotjagi3g1v0083100
- lotjagi1g1v0587600

Chromatin organisation > post-translational histone modification > histone acetylation > NuA4 histone acetyltransferase complex > assembly platform > assembly platform component TRA1 (2):
lotjagi2g1v0381400, lotjagi6g1v0032900

Identifier: 12.3.2.1.2
Parent bin: Chromatin organisation > post-translational histone modification > histone acetylation > NuA4 histone acetyltransferase complex
Child terms with annotated genes: Chromatin organisation > post-translational histone modification > histone acetylation > NuA4 histone acetyltransferase complex > assembly platform > platform component EAF1 (2); Chromatin organisation > post-translational histone modification > histone acetylation > NuA4 histone acetyltransferase complex > assembly platform > assembly platform component TRA1 (2)
